One subsystem of EMBL GEMs Thermus igniterrae ATCC 700962, a genome-scale metabolic model of Thermus igniterrae ATCC 700962: 9 reactions and 12 genes.
The model file names no subsystems; reactions are grouped by the subsystem or pathway that their identifiers have in BiGG, VMH, KEGG or MetaCyc, so a group may be only a fragment of its pathway.

1. 1-(5-phosphoribosyl)-5-[(5-phosphoribosylamino)methylideneamino)imidazole-4-carboxamide isomerase, EC 5.3.1.16
   1-(5-Phosphoribosyl)-5-[(5-phosphoribosylamino)methylideneamino]imidazole-4-carboxamide <=> 5-[(5-phospho-1-deoxyribulos-1-ylamino)methylideneamino]-1-(5-phosphoribosyl)imidazole-4-carboxamide  (cytosol)
   Genes: WP_018112437.1

2. Imidazole-glycerol-3-phosphate synthase, EC 4.1.3.-
   L-Glutamine + 5-[(5-phospho-1-deoxyribulos-1-ylamino)methylideneamino]-1-(5-phosphoribosyl)imidazole-4-carboxamide => 5-Amino-1-(5-Phospho-D-ribosyl)imidazole-4-carboxamide + D-erythro-1-(Imidazol-4-yl)glycerol 3-phosphate + L-Glutamate + H+  (cytosol)
   Genes: WP_018111393.1 or (WP_018111393.1 and WP_018111751.1)

3. Imidazoleglycerol-phosphate dehydratase, EC 4.2.1.19
   D-erythro-1-(Imidazol-4-yl)glycerol 3-phosphate => H2O + 3-(Imidazol-4-yl)-2-oxopropyl phosphate  (cytosol)
   Genes: WP_018111752.1

4. Histidinol-phosphate transaminase, EC 2.6.1.9
   L-Glutamate + 3-(Imidazol-4-yl)-2-oxopropyl phosphate => 2-Oxoglutarate + L-Histidinol phosphate  (cytosol)
   Genes: WP_018111753.1

5. Histidinol-phosphatase, EC 3.1.3.15
   H2O + L-Histidinol phosphate => L-Histidinol + Phosphate  (cytosol)
   Genes: WP_018110466.1 or WP_040683546.1

6. Histidinol dehydrogenase, EC 1.1.1.23
   H2O + L-Histidinol + 2 NAD+ => 3 H+ + L-Histidine + 2 NADH  (cytosol)
   Genes: WP_018112202.1

7. Phosphoribosylpyrophosphate synthetase, EC 2.7.6.1
   ATP + Alpha-D-Ribose 5-phosphate <=> AMP + H+ + 5-Phospho-alpha-D-ribose 1-diphosphate  (cytosol)
   Genes: WP_018110941.1 or WP_026175092.1

8. ATP phosphoribosyltransferase, EC 2.4.2.17
   ATP + 5-Phospho-alpha-D-ribose 1-diphosphate => Diphosphate + 1-(5-Phosphoribosyl)-ATP  (cytosol)
   Genes: WP_018110581.1

9. Phosphoribosyl-ATP pyrophosphatase, EC 3.6.1.31
   H2O + 1-(5-Phosphoribosyl)-ATP => H+ + Diphosphate + 1-(5-Phosphoribosyl)-AMP  (cytosol)
   Genes: WP_018111392.1

Subsystem: Histidine metabolism